A KEGG organism pathway
Organism: Lederbergia lenta (Prokaryotes > Bacteria > Bacilli > Lederbergia)
Derived from the reference map by orthology, which does not show that the pathway is active here.

Reactions
Succinate + Quinone => Fumarate + Hydroquinone. Quinone + Succinate <=> Hydroquinone + Fumarate (R02164, EC 1.3.5.1). Catalysed by succinate dehydrogenase flavoprotein subunit: frdA (NCTC4824_01450); succinate dehydrogenase iron-sulfur subunit: frdB (NCTC4824_01451); succinate dehydrogenase cytochrome b subunit: sdhC (NCTC4824_01449).

Other genes on the map
appC (NCTC4824_01086): cytochrome bd ubiquinol oxidase subunit I [K00425; EC 7.1.1.7]
cydA (NCTC4824_02161): cytochrome bd ubiquinol oxidase subunit I [K00425; EC 7.1.1.7]
atpB (NCTC4824_03876): F-type H+-transporting ATPase subunit a [K02108]
atpF (NCTC4824_03874): F-type H+-transporting ATPase subunit b [K02109]
atpE (NCTC4824_03875): F-type H+-transporting ATPase subunit c [K02110]
atpA (NCTC4824_03872): F-type H+/Na+-transporting ATPase subunit alpha [K02111; EC 7.1.2.2, 7.2.2.1]
atpD (NCTC4824_03869): F-type H+/Na+-transporting ATPase subunit beta [K02112; EC 7.1.2.2, 7.2.2.1]
atpH (NCTC4824_03873): F-type H+-transporting ATPase subunit delta [K02113]
atpC (NCTC4824_03868): F-type H+-transporting ATPase subunit epsilon [K02114]
atpG (NCTC4824_03871): F-type H+-transporting ATPase subunit gamma [K02115]
ctaB2 (NCTC4824_01335): heme o synthase [K02257; EC 2.5.1.141]
ctaB (NCTC4824_02794): heme o synthase [K02257; EC 2.5.1.141]
ctaA (NCTC4824_02795): heme a synthase [K02259; EC 1.17.99.9]
ctaD (NCTC4824_02792): cytochrome c oxidase subunit I [K02274; EC 7.1.1.9]
cbaA (NCTC4824_04141): cytochrome c oxidase subunit I [K02274; EC 7.1.1.9]
ctaC (NCTC4824_02793): cytochrome c oxidase subunit II [K02275; EC 7.1.1.9]
cbaB (NCTC4824_04140): cytochrome c oxidase subunit II [K02275; EC 7.1.1.9]
ctaE (NCTC4824_02791): cytochrome c oxidase subunit III [K02276; EC 7.1.1.9]
ctaF (NCTC4824_02790): cytochrome c oxidase subunit IV [K02277; EC 7.1.1.9]
qoxA (NCTC4824_01008): cytochrome aa3-600 menaquinol oxidase subunit II [K02826; EC 7.1.1.5]
qoxB (NCTC4824_01009): cytochrome aa3-600 menaquinol oxidase subunit I [K02827; EC 7.1.1.5]
qoxC (NCTC4824_01010): cytochrome aa3-600 menaquinol oxidase subunit III [K02828; EC 7.1.1.5]
qoxD (NCTC4824_01011): cytochrome aa3-600 menaquinol oxidase subunit IV [K02829; EC 7.1.1.5]
qcrA (NCTC4824_01951): quinol---cytochrome c reductase iron-sulfur subunit, bacillus type [K03886; EC 7.1.1.8]
qcrB (NCTC4824_01952): quinol---cytochrome c reductase cytochrome b subunit, bacillus type [K03887; EC 7.1.1.8]
qcrC (NCTC4824_01953): quinol---cytochrome c reductase cytochrome c subunit, bacillus type [K03888; EC 7.1.1.8]
ppaX (NCTC4824_03425): pyrophosphatase PpaX [K06019; EC 3.6.1.1]
ppaC (NCTC4824_00462): manganese-dependent inorganic pyrophosphatase [K15986; EC 3.6.1.1]

This pathway is Oxidative phosphorylation - Lederbergia lenta.
KEGG pathway blen00190
Class: Metabolism > Energy metabolism

Modules complete in this genome
Cytochrome bc1 complex respiratory unit (M00151)
Cytochrome c oxidase, prokaryotes (M00155)
Cytochrome aa3-600 menaquinol oxidase (M00416)
F-type ATPase, prokaryotes and chloroplasts (M00157)
